S-adenosyl-L-methionine biosynthesis in Pseudoalteromonas phenolica

Class: Amino-acid biosynthesis. Proteins placed by automatic annotation (unreviewed entries).

Sub-pathway: S-adenosyl-L-methionine from L-methionine
Step 1 of 1: methionine adenosyltransferase (EC 2.5.1.6). Genes: metK (PP2015_2698, A0A0S2K4F2)
  L-methionine + ATP + H2O = S-adenosyl-L-methionine + phosphate + diphosphate [RHEA:21080]
